Organism: Grimontia celer. Proteins placed by automatic annotation (unreviewed entries).

Sub-pathway: indole and pyruvate from L-tryptophan
Step 1 of 1: tryptophanase (EC 4.1.99.1). Genes: tnaA (GCE9029_03400, A0A128F7F3)
  L-tryptophan + H2O = indole + pyruvate + NH4(+) [RHEA:19553]

Pathway: L-tryptophan degradation via pyruvate pathway (amino-acid degradation) in Grimontia celer.
